L-serine biosynthesis in Candidatus Odyssella acanthamoebae

Class: Amino-acid biosynthesis. Proteins placed by automatic annotation (unreviewed entries).

Sub-pathway: L-serine from 3-phospho-D-glycerate
Step 2 of 3: phosphoserine transaminase (EC 2.6.1.52). Genes: ID47_08955 (A0A077AUH2)
  O-phospho-L-serine + 2-oxoglutarate = 3-phosphooxypyruvate + L-glutamate [RHEA:14329]
